Pathway: Exopolysaccharide biosynthesis - Legionella jordanis
KEGG pathway ljr00543
Organism: Legionella jordanis (Prokaryotes > Bacteria > other Gammaproteobacteria > Legionella)
Derived from the reference map by orthology, which does not show that the pathway is active here.
Class: Metabolism > Glycan biosynthesis and metabolism

Extracellular polysaccharides or exopolysaccharides (EPS) are diverse macromolecules synthesized by microorganisms and secreted into the surrounding environment. Major parts of biofilms for bacterial communities are formed by exopolysaccharides, such as colonic acid, alginate, Psl polysaccharide, poly-N-acetyl-glucosamine and vibrio polysaccharide. Other examples of EPSs include amylovoran and stewartan in plant-pathogenic bacteria, as well as industrially used xanthan.

## Genes
  icaA (NCTC11533_01022): glycosyltransferase, family 2 [K11936; EC 2.4.1.-]
